Protein biosynthesis > organelle machinery > plastidial ribosome > large ribosomal subunit proteome > component psRPL11
Zoysia japonica ssp. nagirizaki, MapMan bin assignment (PLAZA 5.0)

Identifier: 17.7.2.1.9
Parent bin: Protein biosynthesis > organelle machinery > plastidial ribosome > large ribosomal subunit proteome

Genes assigned to this bin (2):
- Zjn_sc00186.1.g00180.1.am.mk
- Zjn_sc00003.1.g14390.1.sm.mkhc
